Glycolysis / Gluconeogenesis - Bacteroides caecimuris
KEGG pathway bcae00010
Organism: Bacteroides caecimuris (Prokaryotes > Bacteria > Bacteroidota > Bacteroides)
Genes are placed on KEGG's reference pathway by orthology. The organism may not use every step.
Only part of this genome's gene assignments is listed here.
Class: Metabolism > Carbohydrate metabolism

Glycolysis is the process of converting glucose into pyruvate and generating small amounts of ATP (energy) and NADH (reducing power). It is a central pathway that produces important precursor metabolites: six-carbon compounds of glucose-6P and fructose-6P and three-carbon compounds of glycerone-P, glyceraldehyde-3P, glycerate-3P, phosphoenolpyruvate, and pyruvate. Acetyl-CoA, another important precursor metabolite, is produced by oxidative decarboxylation of pyruvate. When the enzyme genes of this pathway are examined in completely sequenced genomes, the reaction steps of three-carbon compounds from glycerone-P to pyruvate form a conserved core module, which is found in almost all organisms and which sometimes contains operon structures in bacterial genomes. Gluconeogenesis is a synthesis pathway of glucose from noncarbohydrate precursors. It is essentially a reversal of glycolysis with minor variations of alternative paths.

## Glycolysis (Embden-Meyerhof pathway), glucose => pyruvate (module M00001, complete in this genome)
1) alpha-D-Glucose => alpha-D-Glucose 6-phosphate. ATP + alpha-D-Glucose <=> ADP + alpha-D-Glucose 6-phosphate (R01786, EC 2.7.1.2). Catalysed by glucokinase: A4V03_04705, A4V03_15525, A4V03_19015.
2) alpha-D-Glucose 6-phosphate <=> D-Fructose 6-phosphate (R13199, EC 5.3.1.9). Catalysed by glucose-6-phosphate isomerase: A4V03_13745.
3) D-Fructose 6-phosphate => D-Fructose 1,6-bisphosphate. ATP + D-Fructose 6-phosphate <=> ADP + D-Fructose 1,6-bisphosphate (R00756, EC 2.7.1.11). Catalysed by 6-phosphofructokinase 1: A4V03_13445; ATP-dependent phosphofructokinase / diphosphate-dependent phosphofructokinase: A4V03_19170.
4) D-Fructose 1,6-bisphosphate <=> Glycerone phosphate + D-Glyceraldehyde 3-phosphate (R01068, EC 4.1.2.13). Catalysed by fructose-bisphosphate aldolase, class II: A4V03_12445.
5) Glycerone phosphate <=> D-Glyceraldehyde 3-phosphate. D-Glyceraldehyde 3-phosphate <=> Glycerone phosphate (R01015, EC 5.3.1.1). Catalysed by triosephosphate isomerase (TIM): A4V03_01605.
6) D-Glyceraldehyde 3-phosphate <=> 3-Phospho-D-glyceroyl phosphate. D-Glyceraldehyde 3-phosphate + Orthophosphate + NAD+ <=> 3-Phospho-D-glyceroyl phosphate + NADH + H+ (R01061, EC 1.2.1.12). Catalysed by glyceraldehyde 3-phosphate dehydrogenase (phosphorylating): A4V03_02730.
7) 3-Phospho-D-glyceroyl phosphate <=> 3-Phospho-D-glycerate. ATP + 3-Phospho-D-glycerate <=> ADP + 3-Phospho-D-glyceroyl phosphate (R01512, EC 2.7.2.3). Catalysed by phosphoglycerate kinase: A4V03_12355.
8) 3-Phospho-D-glycerate <=> 2-Phospho-D-glycerate. 2-Phospho-D-glycerate <=> 3-Phospho-D-glycerate (R01518, EC 5.4.2.12). Catalysed by 2,3-bisphosphoglycerate-independent phosphoglycerate mutase: A4V03_19510; 2,3-bisphosphoglycerate-independent phosphoglycerate mutase: A4V03_14605.
9) 2-Phospho-D-glycerate <=> Phosphoenolpyruvate. 2-Phospho-D-glycerate <=> Phosphoenolpyruvate + H2O (R00658, EC 4.2.1.11). Catalysed by enolase 1/2/3: A4V03_04315.
10) Phosphoenolpyruvate => Pyruvate. ATP + Pyruvate <=> ADP + Phosphoenolpyruvate (R00200, EC 2.7.1.40). Catalysed by pyruvate kinase: A4V03_17395.

## Gluconeogenesis, oxaloacetate => fructose-6P (module M00003, complete in this genome)
1) Oxaloacetate => Phosphoenolpyruvate. ATP + Oxaloacetate <=> ADP + Phosphoenolpyruvate + CO2 (R00341, EC 4.1.1.49). Catalysed by phosphoenolpyruvate carboxykinase (ATP): A4V03_16715.
2) Phosphoenolpyruvate <=> 2-Phospho-D-glycerate. Reaction R00658 (A4V03_04315), as in step 9 of module M00001.
3) 2-Phospho-D-glycerate <=> 3-Phospho-D-glycerate. Reaction R01518 (A4V03_19510, A4V03_14605), as in step 8 of module M00001.
4) 3-Phospho-D-glycerate <=> 3-Phospho-D-glyceroyl phosphate. Reaction R01512 (A4V03_12355), as in step 7 of module M00001.
5) 3-Phospho-D-glyceroyl phosphate <=> D-Glyceraldehyde 3-phosphate. Reaction R01061 (A4V03_02730), as in step 6 of module M00001.
6) D-Glyceraldehyde 3-phosphate <=> Glycerone phosphate. Reaction R01015 (A4V03_01605), as in step 5 of module M00001.
7) Glycerone phosphate + D-Glyceraldehyde 3-phosphate <=> D-Fructose 1,6-bisphosphate. Reaction R01068 (A4V03_12445), as in step 4 of module M00001.
8) D-Fructose 1,6-bisphosphate => D-Fructose 6-phosphate. D-Fructose 1,6-bisphosphate + H2O <=> D-Fructose 6-phosphate + Orthophosphate (R00762, EC 3.1.3.11). Catalysed by fructose-1,6-bisphosphatase III: A4V03_06995.

## Further reactions
Pyruvate <=> Acetyl-CoA. 2 Reduced ferredoxin + Acetyl-CoA + CO2 + 2 H+ <=> 2 Oxidized ferredoxin + Pyruvate + CoA (R01196, EC 1.2.7.1, 1.2.7.11). Catalysed by 2-oxoglutarate/2-oxoacid ferredoxin oxidoreductase subunit alpha: A4V03_06475, A4V03_17365; 2-oxoglutarate/2-oxoacid ferredoxin oxidoreductase subunit beta: A4V03_06470, A4V03_17370; pyruvate-ferredoxin/flavodoxin oxidoreductase: A4V03_12595.
Enzyme N6-(dihydrolipoyl)lysine <=> Enzyme N6-(lipoyl)lysine. Enzyme N6-(dihydrolipoyl)lysine + NAD+ <=> Enzyme N6-(lipoyl)lysine + NADH + H+ (R07618, EC 1.8.1.4). Catalysed by dihydrolipoyl dehydrogenase: A4V03_18325.
alpha-D-Glucose <=> beta-D-Glucose (R01602, EC 5.1.3.3). Catalysed by aldose 1-epimerase: A4V03_06545, A4V03_06600, A4V03_19840.
beta-D-Glucose => beta-D-Glucose 6-phosphate. ATP + beta-D-Glucose <=> ADP + beta-D-Glucose 6-phosphate (R01600, EC 2.7.1.2). Catalysed by glucokinase: A4V03_04705, A4V03_15525, A4V03_19015.
alpha-D-Glucose 6-phosphate <=> beta-D-Glucose 6-phosphate (R02739, EC 5.3.1.9). Catalysed by glucose-6-phosphate isomerase: A4V03_13745.
alpha-D-Glucose 6-phosphate <=> beta-D-Fructose 6-phosphate (R02740, EC 5.3.1.9). Catalysed by glucose-6-phosphate isomerase: A4V03_13745.
D-Fructose 6-phosphate <=> D-Fructose 1,6-bisphosphate. Diphosphate + D-Fructose 6-phosphate <=> Orthophosphate + D-Fructose 1,6-bisphosphate (R00764, EC 2.7.1.90). Catalysed by diphosphate-dependent phosphofructokinase: A4V03_06415; ATP-dependent phosphofructokinase / diphosphate-dependent phosphofructokinase: A4V03_19170.
Pyruvate <=> Phosphoenolpyruvate. ATP + Pyruvate + Orthophosphate <=> AMP + Phosphoenolpyruvate + Diphosphate (R00206, EC 2.7.9.1). Catalysed by pyruvate, orthophosphate dikinase: A4V03_09580.
Acetyl-CoA => Acetate. ATP + Acetate + CoA <=> ADP + Acetyl-CoA + Orthophosphate (R00229, EC 6.2.1.13). Catalysed by acetate---CoA ligase (ADP-forming): A4V03_17610.
Acetate => Acetyl-CoA. ATP + Acetate + CoA <=> AMP + Diphosphate + Acetyl-CoA (R00235, EC 6.2.1.1). Catalysed by acetyl-CoA synthetase: A4V03_00805.
D-Glucose 1-phosphate => alpha-D-Glucose. D-Glucose 1-phosphate + H2O <=> alpha-D-Glucose + Orthophosphate (R00947, EC 3.1.3.10). Catalysed by glucose-1-phosphatase: A4V03_15700.
D-Glucose 1-phosphate <=> alpha-D-Glucose 6-phosphate (R00959, EC 5.4.2.2). Catalysed by phosphoglucomutase: A4V03_11580.

## Modules complete in this genome
Glycolysis, core module involving three-carbon compounds (M00002)
Gluconeogenesis, oxaloacetate => fructose-6P (M00003)
Glycolysis (Embden-Meyerhof pathway), glucose => pyruvate (M00001)
Pyruvate oxidation, pyruvate => acetyl-CoA (M00307)
